# DNA damage response > DNA-protein crosslink (DPC) repair > protein component peptidase (WSS1a)

Organism: Cucumis sativus L.
Source: MapMan bin assignment (PLAZA 5.0)

Genes assigned to this bin (1):
- CsaV3_7G018340

Identifier: 14.10.2
Parent bin: DNA damage response > DNA-protein crosslink (DPC) repair
